# Fatty acid biosynthesis - Culicoides brevitarsis
KEGG pathway cbri00061
Organism: Culicoides brevitarsis (Eukaryotes > Animals > Insects > Diptera)
Genes are placed on KEGG's reference pathway by orthology. The organism may not use every step.
Class: Metabolism > Lipid metabolism

Fatty acid biosynthesis, elongation (module M00083, complete in this genome):
Step 1: Acetyl-[acyl-carrier protein] + Malonyl-[acyl-carrier protein] => Acetoacetyl-[acp]. Acetyl-[acyl-carrier protein] + Malonyl-[acyl-carrier protein] <=> Acetoacetyl-[acp] + CO2 + Acyl-carrier protein (R04355, EC 2.3.1.179, 2.3.1.85). Catalysed by fatty acid synthase, animal type: 134827350, FASN1 (134830204), 134832532, 134835450, 134835451, 134837526, 134837942; 3-oxoacyl-[acyl-carrier-protein] synthase II: 134835604.
Step 2: Acetoacetyl-[acp] <=> (3R)-3-Hydroxybutanoyl-[acyl-carrier protein]. (3R)-3-Hydroxybutanoyl-[acyl-carrier protein] + NADP+ <=> Acetoacetyl-[acp] + NADPH + H+ (R04533, EC 2.3.1.85). Catalysed by fatty acid synthase, animal type: 134827350, FASN1, 134832532, 134835450, 134835451, 134837526, 134837942.
Step 3: (3R)-3-Hydroxybutanoyl-[acyl-carrier protein] <=> But-2-enoyl-[acyl-carrier protein]. (3R)-3-Hydroxybutanoyl-[acyl-carrier protein] <=> But-2-enoyl-[acyl-carrier protein] + H2O (R04428, EC 2.3.1.85). Catalysed by fatty acid synthase, animal type: 134827350, FASN1, 134832532, 134835450, 134835451, 134837526, 134837942.
Step 4: But-2-enoyl-[acyl-carrier protein] <=> Butyryl-[acp]. Butyryl-[acp] + NADP+ <=> But-2-enoyl-[acyl-carrier protein] + NADPH + H+ (R04430, EC 2.3.1.85, 1.3.1.-). Catalysed by fatty acid synthase, animal type: 134827350, FASN1, 134832532, 134835450, 134835451, 134837526, 134837942; mitochondrial enoyl-[acyl-carrier protein] reductase / trans-2-enoyl-CoA reductase: 134836706, 134836707.
Step 5: Butyryl-[acp] + Malonyl-[acyl-carrier protein] => 3-Oxohexanoyl-[acp]. Butyryl-[acp] + Malonyl-[acyl-carrier protein] <=> 3-Oxohexanoyl-[acp] + CO2 + Acyl-carrier protein (R04952, EC 2.3.1.179, 2.3.1.85). Catalysed by fatty acid synthase, animal type: 134827350, FASN1, 134832532, 134835450, 134835451, 134837526, 134837942; 3-oxoacyl-[acyl-carrier-protein] synthase II: 134835604.
Step 6: 3-Oxohexanoyl-[acp] <=> (3R)-3-Hydroxyhexanoyl-[acyl-carrier protein]. (3R)-3-Hydroxyhexanoyl-[acyl-carrier protein] + NADP+ <=> 3-Oxohexanoyl-[acp] + NADPH + H+ (R04953, EC 2.3.1.85). Catalysed by fatty acid synthase, animal type: 134827350, FASN1, 134832532, 134835450, 134835451, 134837526, 134837942.
Step 7: (3R)-3-Hydroxyhexanoyl-[acyl-carrier protein] <=> trans-Hex-2-enoyl-[acp]. (3R)-3-Hydroxyhexanoyl-[acyl-carrier protein] <=> trans-Hex-2-enoyl-[acp] + H2O (R04954, EC 2.3.1.85). Catalysed by fatty acid synthase, animal type: 134827350, FASN1, 134832532, 134835450, 134835451, 134837526, 134837942.
Step 8: trans-Hex-2-enoyl-[acp] <=> Hexanoyl-[acp]. Hexanoyl-[acp] + NADP+ <=> trans-Hex-2-enoyl-[acp] + NADPH + H+ (R04956, EC 2.3.1.85, 1.3.1.-). Catalysed by fatty acid synthase, animal type: 134827350, FASN1, 134832532, 134835450, 134835451, 134837526, 134837942; mitochondrial enoyl-[acyl-carrier protein] reductase / trans-2-enoyl-CoA reductase: 134836706, 134836707.
Step 9: Hexanoyl-[acp] + Malonyl-[acyl-carrier protein] => 3-Oxooctanoyl-[acp]. Hexanoyl-[acp] + Malonyl-[acyl-carrier protein] <=> 3-Oxooctanoyl-[acp] + CO2 + Acyl-carrier protein (R04957, EC 2.3.1.179, 2.3.1.85). Catalysed by fatty acid synthase, animal type: 134827350, FASN1, 134832532, 134835450, 134835451, 134837526, 134837942; 3-oxoacyl-[acyl-carrier-protein] synthase II: 134835604.
Step 10: 3-Oxooctanoyl-[acp] <=> (3R)-3-Hydroxyoctanoyl-[acyl-carrier protein]. (3R)-3-Hydroxyoctanoyl-[acyl-carrier protein] + NADP+ <=> 3-Oxooctanoyl-[acp] + NADPH + H+ (R04536, EC 2.3.1.85). Catalysed by fatty acid synthase, animal type: 134827350, FASN1, 134832532, 134835450, 134835451, 134837526, 134837942.
Step 11: (3R)-3-Hydroxyoctanoyl-[acyl-carrier protein] <=> trans-Oct-2-enoyl-[acp]. (3R)-3-Hydroxyoctanoyl-[acyl-carrier protein] <=> trans-Oct-2-enoyl-[acp] + H2O (R04537, EC 2.3.1.85). Catalysed by fatty acid synthase, animal type: 134827350, FASN1, 134832532, 134835450, 134835451, 134837526, 134837942.
Step 12: trans-Oct-2-enoyl-[acp] <=> Octanoyl-[acp]. Octanoyl-[acp] + NADP+ <=> trans-Oct-2-enoyl-[acp] + NADPH + H+ (R04959, EC 2.3.1.85, 1.3.1.-). Catalysed by fatty acid synthase, animal type: 134827350, FASN1, 134832532, 134835450, 134835451, 134837526, 134837942; mitochondrial enoyl-[acyl-carrier protein] reductase / trans-2-enoyl-CoA reductase: 134836706, 134836707.
Step 13: Octanoyl-[acp] + Malonyl-[acyl-carrier protein] => 3-Oxodecanoyl-[acp]. Octanoyl-[acp] + Malonyl-[acyl-carrier protein] <=> 3-Oxodecanoyl-[acp] + CO2 + Acyl-carrier protein (R04960, EC 2.3.1.179, 2.3.1.85). Catalysed by fatty acid synthase, animal type: 134827350, FASN1, 134832532, 134835450, 134835451, 134837526, 134837942; 3-oxoacyl-[acyl-carrier-protein] synthase II: 134835604.
Step 14: 3-Oxodecanoyl-[acp] <=> (3R)-3-Hydroxydecanoyl-[acyl-carrier protein]. (3R)-3-Hydroxydecanoyl-[acyl-carrier protein] + NADP+ <=> 3-Oxodecanoyl-[acp] + NADPH (R04534, EC 2.3.1.85). Catalysed by fatty acid synthase, animal type: 134827350, FASN1, 134832532, 134835450, 134835451, 134837526, 134837942.
Step 15: (3R)-3-Hydroxydecanoyl-[acyl-carrier protein] <=> trans-Dec-2-enoyl-[acp]. (3R)-3-Hydroxydecanoyl-[acyl-carrier protein] <=> trans-Dec-2-enoyl-[acp] + H2O (R04535, EC 2.3.1.85). Catalysed by fatty acid synthase, animal type: 134827350, FASN1, 134832532, 134835450, 134835451, 134837526, 134837942.
Step 16: trans-Dec-2-enoyl-[acp] <=> Decanoyl-[acp]. Decanoyl-[acp] + NADP+ <=> trans-Dec-2-enoyl-[acp] + NADPH + H+ (R04962, EC 2.3.1.85, 1.3.1.-). Catalysed by fatty acid synthase, animal type: 134827350, FASN1, 134832532, 134835450, 134835451, 134837526, 134837942; mitochondrial enoyl-[acyl-carrier protein] reductase / trans-2-enoyl-CoA reductase: 134836706, 134836707.
Step 17: Decanoyl-[acp] + Malonyl-[acyl-carrier protein] => 3-Oxododecanoyl-[acp]. Decanoyl-[acp] + Malonyl-[acyl-carrier protein] <=> 3-Oxododecanoyl-[acp] + CO2 + Acyl-carrier protein (R04963, EC 2.3.1.179, 2.3.1.85). Catalysed by fatty acid synthase, animal type: 134827350, FASN1, 134832532, 134835450, 134835451, 134837526, 134837942; 3-oxoacyl-[acyl-carrier-protein] synthase II: 134835604.
Step 18: 3-Oxododecanoyl-[acp] <=> (3R)-3-Hydroxydodecanoyl-[acyl-carrier protein]. (3R)-3-Hydroxydodecanoyl-[acyl-carrier protein] + NADP+ <=> 3-Oxododecanoyl-[acp] + NADPH + H+ (R04964, EC 2.3.1.85). Catalysed by fatty acid synthase, animal type: 134827350, FASN1, 134832532, 134835450, 134835451, 134837526, 134837942.
Step 19: (3R)-3-Hydroxydodecanoyl-[acyl-carrier protein] <=> trans-Dodec-2-enoyl-[acp]. (3R)-3-Hydroxydodecanoyl-[acyl-carrier protein] <=> trans-Dodec-2-enoyl-[acp] + H2O (R04965, EC 2.3.1.85). Catalysed by fatty acid synthase, animal type: 134827350, FASN1, 134832532, 134835450, 134835451, 134837526, 134837942.
Step 20: trans-Dodec-2-enoyl-[acp] <=> Dodecanoyl-[acyl-carrier protein]. Dodecanoyl-[acyl-carrier protein] + NADP+ <=> trans-Dodec-2-enoyl-[acp] + NADPH + H+ (R04725, EC 2.3.1.85, 1.3.1.-). Catalysed by fatty acid synthase, animal type: 134827350, FASN1, 134832532, 134835450, 134835451, 134837526, 134837942; mitochondrial enoyl-[acyl-carrier protein] reductase / trans-2-enoyl-CoA reductase: 134836706, 134836707.
Step 21: Dodecanoyl-[acyl-carrier protein] + Malonyl-[acyl-carrier protein] => 3-Oxotetradecanoyl-[acp]. Dodecanoyl-[acyl-carrier protein] + Malonyl-[acyl-carrier protein] <=> 3-Oxotetradecanoyl-[acp] + CO2 + Acyl-carrier protein (R04726, EC 2.3.1.179, 2.3.1.85). Catalysed by fatty acid synthase, animal type: 134827350, FASN1, 134832532, 134835450, 134835451, 134837526, 134837942; 3-oxoacyl-[acyl-carrier-protein] synthase II: 134835604.
Step 22: 3-Oxotetradecanoyl-[acp] <=> (3R)-3-Hydroxytetradecanoyl-[acyl-carrier protein]. (3R)-3-Hydroxytetradecanoyl-[acyl-carrier protein] + NADP+ <=> 3-Oxotetradecanoyl-[acp] + NADPH + H+ (R04566, EC 2.3.1.85). Catalysed by fatty acid synthase, animal type: 134827350, FASN1, 134832532, 134835450, 134835451, 134837526, 134837942.
Step 23: (3R)-3-Hydroxytetradecanoyl-[acyl-carrier protein] <=> trans-Tetradec-2-enoyl-[acp]. (3R)-3-Hydroxytetradecanoyl-[acyl-carrier protein] <=> trans-Tetradec-2-enoyl-[acp] + H2O (R04568, EC 2.3.1.85). Catalysed by fatty acid synthase, animal type: 134827350, FASN1, 134832532, 134835450, 134835451, 134837526, 134837942.
Step 24: trans-Tetradec-2-enoyl-[acp] <=> Tetradecanoyl-[acp]. Tetradecanoyl-[acp] + NADP+ <=> trans-Tetradec-2-enoyl-[acp] + NADPH + H+ (R04967, EC 2.3.1.85, 1.3.1.-). Catalysed by fatty acid synthase, animal type: 134827350, FASN1, 134832532, 134835450, 134835451, 134837526, 134837942; mitochondrial enoyl-[acyl-carrier protein] reductase / trans-2-enoyl-CoA reductase: 134836706, 134836707.
Step 25: Tetradecanoyl-[acp] + Malonyl-[acyl-carrier protein] => 3-Oxohexadecanoyl-[acp]. Tetradecanoyl-[acp] + Malonyl-[acyl-carrier protein] <=> 3-Oxohexadecanoyl-[acp] + CO2 + Acyl-carrier protein (R04968, EC 2.3.1.179, 2.3.1.85). Catalysed by fatty acid synthase, animal type: 134827350, FASN1, 134832532, 134835450, 134835451, 134837526, 134837942; 3-oxoacyl-[acyl-carrier-protein] synthase II: 134835604.
Step 26: 3-Oxohexadecanoyl-[acp] <=> (3R)-3-Hydroxypalmitoyl-[acyl-carrier protein]. (3R)-3-Hydroxypalmitoyl-[acyl-carrier protein] + NADP+ <=> 3-Oxohexadecanoyl-[acp] + NADPH + H+ (R04543, EC 2.3.1.85). Catalysed by fatty acid synthase, animal type: 134827350, FASN1, 134832532, 134835450, 134835451, 134837526, 134837942.
Step 27: (3R)-3-Hydroxypalmitoyl-[acyl-carrier protein] <=> trans-Hexadec-2-enoyl-[acp]. (3R)-3-Hydroxypalmitoyl-[acyl-carrier protein] <=> trans-Hexadec-2-enoyl-[acp] + H2O (R04544, EC 2.3.1.85). Catalysed by fatty acid synthase, animal type: 134827350, FASN1, 134832532, 134835450, 134835451, 134837526, 134837942.
Step 28: trans-Hexadec-2-enoyl-[acp] <=> Hexadecanoyl-[acp]. Hexadecanoyl-[acp] + NADP+ <=> trans-Hexadec-2-enoyl-[acp] + NADPH + H+ (R04970, EC 2.3.1.85, 1.3.1.-). Catalysed by fatty acid synthase, animal type: 134827350, FASN1, 134832532, 134835450, 134835451, 134837526, 134837942; mitochondrial enoyl-[acyl-carrier protein] reductase / trans-2-enoyl-CoA reductase: 134836706, 134836707.

Fatty acid biosynthesis, initiation (module M00082, complete in this genome):
Step 1: Acetyl-CoA <=> Malonyl-CoA. ATP + Acetyl-CoA + HCO3- <=> ADP + Orthophosphate + Malonyl-CoA (R00742, EC 6.4.1.2). Catalysed by acetyl-CoA carboxylase / biotin carboxylase 1: ACC (134830572).
Step 2: Malonyl-CoA => Malonyl-[acyl-carrier protein]. Malonyl-CoA + Acyl-carrier protein <=> CoA + Malonyl-[acyl-carrier protein] (R01626, EC 2.3.1.39, 2.3.1.85). Catalysed by [acyl-carrier-protein] S-malonyltransferase: beg (134831591); fatty acid synthase, animal type: 134827350, FASN1, 134832532, 134835450, 134835451, 134837526, 134837942.
Step 3: From the substrate of step 1: Acetyl-CoA => Acetyl-[acyl-carrier protein]. Acetyl-CoA + Acyl-carrier protein <=> CoA + Acetyl-[acyl-carrier protein] (R01624, EC 2.3.1.85). Catalysed by fatty acid synthase, animal type: 134827350, FASN1, 134832532, 134835450, 134835451, 134837526, 134837942.
Step 4: Acetyl-[acyl-carrier protein] + Malonyl-[acyl-carrier protein] => Acetoacetyl-[acp]. Reaction R04355 (134827350, FASN1, 134832532, 134835450, 134835451, 134837526, 134837942, 134835604), as in step 1 of module M00083.

Further reactions:
* Hexadecanoic acid => Palmitoyl-CoA. ATP + Hexadecanoic acid + CoA <=> AMP + Palmitoyl-CoA + Diphosphate (R01280, EC 6.2.1.3). Catalysed by long-chain-fatty-acid---CoA ligase: 134836107; long-chain-fatty-acid---CoA ligase: bgm (134830636).
* Acyl-[acyl-carrier protein] + Malonyl-[acyl-carrier protein] => 3-Oxoacyl-[acyl-carrier protein]. Acyl-[acyl-carrier protein] + Malonyl-[acyl-carrier protein] <=> 3-Oxoacyl-[acyl-carrier protein] + CO2 + Acyl-carrier protein (R02768, EC 2.3.1.179). Catalysed by 3-oxoacyl-[acyl-carrier-protein] synthase II: 134835604.
* trans-2,3-Dehydroacyl-[acyl-carrier protein] <=> Acyl-[acyl-carrier protein]. Acyl-[acyl-carrier protein] + NADP+ <=> trans-2,3-Dehydroacyl-[acyl-carrier protein] + NADPH + H+ (R01404, EC 1.3.1.-). Catalysed by fatty acid synthase, animal type: 134827350, FASN1, 134832532, 134835450, 134835451, 134837526, 134837942; mitochondrial enoyl-[acyl-carrier protein] reductase / trans-2-enoyl-CoA reductase: 134836706, 134836707.
* Hexadecanoyl-[acp] + Malonyl-[acyl-carrier protein] => 3-Oxostearoyl-[acp]. Hexadecanoyl-[acp] + Malonyl-[acyl-carrier protein] <=> 3-Oxostearoyl-[acp] + Acyl-carrier protein + CO2 (R07762, EC 2.3.1.179). Catalysed by 3-oxoacyl-[acyl-carrier-protein] synthase II: 134835604.
* Tetradecanoyl-[acp] => Tetradecanoic acid. Tetradecanoyl-[acp] + H2O <=> Acyl-carrier protein + Tetradecanoic acid (R08159, EC 3.1.2.14). Catalysed by fatty acid synthase, animal type: 134827350, FASN1, 134832532, 134835450, 134835451, 134837526, 134837942.
* Hexadecanoyl-[acp] => Hexadecanoic acid. Hexadecanoyl-[acp] + H2O <=> Acyl-carrier protein + Hexadecanoic acid (R01706, EC 2.3.1.85). Catalysed by fatty acid synthase, animal type: 134827350, FASN1, 134832532, 134835450, 134835451, 134837526, 134837942.
* Malonyl-CoA + Acetyl-CoA => Long-chain fatty acid. Acetyl-CoA + n Malonyl-CoA + 2n NADPH + 2n H+ <=> Long-chain fatty acid + n CO2 + 2n NADP+ + (n+1) CoA + n H2O (R05188, EC 2.3.1.85). Catalysed by fatty acid synthase, animal type: 134827350, FASN1, 134832532, 134835450, 134835451, 134837526, 134837942.
* Long-chain fatty acid => Long-chain acyl-CoA. ATP + Long-chain fatty acid + CoA <=> AMP + Diphosphate + Long-chain acyl-CoA (R00390, EC 6.2.1.3). Catalysed by long-chain-fatty-acid---CoA ligase: 134836107; long-chain-fatty-acid---CoA ligase: bgm.
* Malonate => Malonyl-CoA. ATP + Malonate + CoA <=> AMP + Diphosphate + Malonyl-CoA (R12300, EC 6.2.1.76, 6.2.1.-). Catalysed by malonyl-CoA/methylmalonyl-CoA synthetase: Acsf3 (134827643).

Other genes on the map:
* ND-ACP (134829443): acyl carrier protein, mitochondrial isoform X1 [K03955]
* 134829315: estradiol 17-beta-dehydrogenase 8-like [K13370; EC 1.1.1.62, 1.1.1.239]
* 134833399: estradiol 17-beta-dehydrogenase 8-like [K13370; EC 1.1.1.62, 1.1.1.239]

Modules complete in this genome:
* beta-Oxidation, acyl-CoA synthesis (M00086)
* Fatty acid biosynthesis, initiation (M00082)
* Fatty acid biosynthesis, elongation (M00083)
